Organism: Arachis duranensis
Source: PlantRegMap
Method: promoter motif matches that lie in conserved elements or pass the FunTFBS conservation filter

Targets with a functional binding site (FunTFBS) (16):
Aradu.1XA8Z, Aradu.22S7E, Aradu.70WHV, Aradu.8R8XW, Aradu.A9408, Aradu.C0FK0, Aradu.C5KI2, Aradu.D580V, Aradu.EQT8P, Aradu.FR5NK, Aradu.G7CKS, Aradu.J1G5J, Aradu.PRW5G, Aradu.U0BF0, Aradu.V4UMS, Aradu.VS60N

Targets with a motif in a conserved element (173):
Aradu.Y3EUN Aradu.5L500 Aradu.J7E1J Aradu.LG8GZ Aradu.78X0W Aradu.V4R6L Aradu.WQI5W Aradu.LXV9A Aradu.7WJ9D Aradu.YNR9K Aradu.K3H5S Aradu.TVX9T Aradu.7JY58 Aradu.Y0QWH Aradu.C0K46 Aradu.FA5K6 Aradu.1DT27 Aradu.H5PVM Aradu.EW6JK Aradu.GH8HB Aradu.5D2P0 Aradu.0V3J8 Aradu.HBI25 Aradu.JMD12 Aradu.AUM7B
Aradu.L4N39 Aradu.VPK4L Aradu.34AZY Aradu.199G1 Aradu.SL3YH Aradu.5W8QP Aradu.KA3UP Aradu.RFT1Y Aradu.301B3 Aradu.HSX85 Aradu.93TCK Aradu.FR0XG Aradu.ZNS07 Aradu.LW197 Aradu.0H2L9 Aradu.72E8Y Aradu.AX3Z0 Aradu.TF48T Aradu.3GX6J Aradu.351W1 Aradu.020AG Aradu.G9TPP Aradu.Q2JFR Aradu.GE83I Aradu.QZ61T
Aradu.LP36N Aradu.P82QW Aradu.Z64IR Aradu.U9DZ8 Aradu.U2UP6 Aradu.T1G5I Aradu.LQT70 Aradu.G8KNY Aradu.9M132 Aradu.XZP9V Aradu.W16QC Aradu.F4DHE Aradu.DF86E Aradu.BR1UF Aradu.94XUM Aradu.D8UNY Aradu.7PP4N Aradu.M66BW Aradu.1T3UD Aradu.61ZNR Aradu.RGQ6A Aradu.PK363 Aradu.F688H Aradu.P9SB8 Aradu.GQ00H
Aradu.FME4V Aradu.UJ6A5 Aradu.Q1M7J Aradu.XD00E Aradu.8G7WX Aradu.L5Q0P Aradu.44STR Aradu.W7LFI Aradu.9Y4J3 Aradu.X8TIY Aradu.4W5NX Aradu.B4C70 Aradu.V95S0 Aradu.E5B2R Aradu.VI444 Aradu.M18SC Aradu.K4FRV Aradu.GVT6K Aradu.SH1QZ Aradu.HVH96 Aradu.RI35R Aradu.H9I5J Aradu.SNK21 Aradu.CCF8Z Aradu.HEK2S
Aradu.2VJ1E Aradu.U1MJX Aradu.L1W6L Aradu.J2RFS Aradu.0J935 Aradu.Q62IU Aradu.S3TFT Aradu.CIE3S Aradu.U77H9 Aradu.985WR Aradu.040F3 Aradu.MJL9H Aradu.1LY09 Aradu.KT1RS Aradu.IZ7V8 Aradu.672VX Aradu.NT1DH Aradu.NGF0Q Aradu.73EP9 Aradu.NQQ8P Aradu.A7GFW Aradu.QQB0D Aradu.78EMP Aradu.T2UPF Aradu.K2970
Aradu.Q5DZL Aradu.NJL3L Aradu.87NGS Aradu.ZJQ7J Aradu.22BDB Aradu.C5DEX Aradu.PT6YJ Aradu.FF0QL Aradu.36DKD Aradu.YS8TJ Aradu.N2UVI Aradu.KD4Z4 Aradu.NE93Q Aradu.ZE58H Aradu.774C4 Aradu.BI6TR Aradu.HH067 Aradu.FT3VE Aradu.5PW7J Aradu.DI5CZ Aradu.3B2S6 Aradu.9U8U7 Aradu.M39GH Aradu.A599R Aradu.9B02D
Aradu.Z12ET Aradu.X7LX2 Aradu.IC95M Aradu.R77UT Aradu.0B0D2 Aradu.9484S Aradu.C5HAC Aradu.XJ6TW Aradu.8I40K Aradu.BXM5S Aradu.9TR9H Aradu.KV3KX Aradu.MEA1U Aradu.XJX4Z Aradu.4KD32 Aradu.E4B65 Aradu.F3KB2 Aradu.YS103 Aradu.M2JJJ Aradu.6K5NG Aradu.0KB9D Aradu.98UWC Aradu.B1VPF

Regulon: Aradu.VA5ME targets
